Glycolysis / Gluconeogenesis - Glacieibacterium megasporae
KEGG pathway pmea00010
Organism: Glacieibacterium megasporae (Prokaryotes > Bacteria > Alphaproteobacteria > Glacieibacterium)
Genes are placed on KEGG's reference pathway by orthology. The organism may not use every step.
Class: Metabolism > Carbohydrate metabolism

[Gluconeogenesis, oxaloacetate => fructose-6P (module M00003, complete in this genome)]
1. Oxaloacetate => Phosphoenolpyruvate. ATP + Oxaloacetate <=> ADP + Phosphoenolpyruvate + CO2 (R00341, EC 4.1.1.49). Catalysed by phosphoenolpyruvate carboxykinase (ATP): KTC28_03645.
2. Phosphoenolpyruvate <=> 2-Phospho-D-glycerate. 2-Phospho-D-glycerate <=> Phosphoenolpyruvate + H2O (R00658, EC 4.2.1.11). Catalysed by enolase 1/2/3: eno (KTC28_14005).
3. 2-Phospho-D-glycerate <=> 3-Phospho-D-glycerate (R01518, EC 5.4.2.11). Catalysed by 2,3-bisphosphoglycerate-dependent phosphoglycerate mutase: gpmA (KTC28_05980).
4. 3-Phospho-D-glycerate <=> 3-Phospho-D-glyceroyl phosphate. ATP + 3-Phospho-D-glycerate <=> ADP + 3-Phospho-D-glyceroyl phosphate (R01512, EC 2.7.2.3). Catalysed by phosphoglycerate kinase: KTC28_12580.
5. 3-Phospho-D-glyceroyl phosphate <=> D-Glyceraldehyde 3-phosphate. D-Glyceraldehyde 3-phosphate + Orthophosphate + NAD+ <=> 3-Phospho-D-glyceroyl phosphate + NADH + H+ (R01061, EC 1.2.1.12). Catalysed by glyceraldehyde 3-phosphate dehydrogenase (phosphorylating): gap (KTC28_12575).
6. D-Glyceraldehyde 3-phosphate <=> Glycerone phosphate (R01015, EC 5.3.1.1). Catalysed by triosephosphate isomerase (TIM): tpiA (KTC28_19870), tpiA (KTC28_20420), tpiA (KTC28_01870), tpiA (KTC28_12820).
7. Glycerone phosphate + D-Glyceraldehyde 3-phosphate <=> D-Fructose 1,6-bisphosphate. D-Fructose 1,6-bisphosphate <=> Glycerone phosphate + D-Glyceraldehyde 3-phosphate (R01068, EC 4.1.2.13). Catalysed by fructose-bisphosphate aldolase, class I: KTC28_19850, KTC28_20385, KTC28_01865; fructose-bisphosphate aldolase, class I: KTC28_12590.
8. D-Fructose 1,6-bisphosphate => D-Fructose 6-phosphate. D-Fructose 1,6-bisphosphate + H2O <=> D-Fructose 6-phosphate + Orthophosphate (R00762, EC 3.1.3.11). Catalysed by fructose-1,6-bisphosphatase II / sedoheptulose-1,7-bisphosphatase: glpX (KTC28_11750).

[Pyruvate oxidation, pyruvate => acetyl-CoA (module M00307, complete in this genome)]
1. Pyruvate + Thiamin diphosphate => 2-(alpha-Hydroxyethyl)thiamine diphosphate. Pyruvate + Thiamin diphosphate <=> 2-(alpha-Hydroxyethyl)thiamine diphosphate + CO2 (R00014, EC 1.2.4.1). Catalysed by pyruvate dehydrogenase E1 component subunit alpha: pdhA (KTC28_13995); pyruvate dehydrogenase E1 component subunit beta: KTC28_13990; pyruvate dehydrogenase E1 component: KTC28_08020.
2. 2-(alpha-Hydroxyethyl)thiamine diphosphate + Enzyme N6-(lipoyl)lysine <=> [Dihydrolipoyllysine-residue acetyltransferase] S-acetyldihydrolipoyllysine + Thiamin diphosphate (R03270, EC 1.2.4.1). Catalysed by pyruvate dehydrogenase E1 component subunit alpha: pdhA; pyruvate dehydrogenase E1 component subunit beta: KTC28_13990; pyruvate dehydrogenase E1 component: KTC28_08020.
3. [Dihydrolipoyllysine-residue acetyltransferase] S-acetyldihydrolipoyllysine <=> Acetyl-CoA + Enzyme N6-(dihydrolipoyl)lysine. Acetyl-CoA + Enzyme N6-(dihydrolipoyl)lysine <=> CoA + [Dihydrolipoyllysine-residue acetyltransferase] S-acetyldihydrolipoyllysine (R02569, EC 2.3.1.12). Catalysed by pyruvate dehydrogenase E2 component (dihydrolipoyllysine-residue acetyltransferase): KTC28_13985.
- Alternative to steps 1-3: Pyruvate => Acetyl-CoA. Pyruvate + CoA + NAD+ <=> Acetyl-CoA + CO2 + NADH + H+ (R00209, EC 1.2.1.104). Catalysed by pyruvate dehydrogenase E1 component subunit alpha: pdhA; pyruvate dehydrogenase E1 component subunit beta: KTC28_13990; pyruvate dehydrogenase E1 component: KTC28_08020; dihydrolipoyl dehydrogenase: lpdA (KTC28_15345), lpdA (KTC28_13980); pyruvate dehydrogenase E2 component (dihydrolipoyllysine-residue acetyltransferase): KTC28_13985. Alternatively: 2 Reduced ferredoxin + Acetyl-CoA + CO2 + 2 H+ <=> 2 Oxidized ferredoxin + Pyruvate + CoA (R01196, EC 1.2.7.11). Catalysed by 2-oxoglutarate/2-oxoacid ferredoxin oxidoreductase subunit alpha: KTC28_16620; 2-oxoglutarate/2-oxoacid ferredoxin oxidoreductase subunit beta: KTC28_16615.
4. Enzyme N6-(dihydrolipoyl)lysine <=> Enzyme N6-(lipoyl)lysine. Enzyme N6-(dihydrolipoyl)lysine + NAD+ <=> Enzyme N6-(lipoyl)lysine + NADH + H+ (R07618, EC 1.8.1.4). Catalysed by dihydrolipoyl dehydrogenase: lpdA.

[Glycolysis (Embden-Meyerhof pathway), glucose => pyruvate (module M00001, partly present)]
1. alpha-D-Glucose => alpha-D-Glucose 6-phosphate. ATP + alpha-D-Glucose <=> ADP + alpha-D-Glucose 6-phosphate (R01786, EC 2.7.1.2). Catalysed by glucokinase: glk (KTC28_04475), glk (KTC28_06075).
2. alpha-D-Glucose 6-phosphate <=> D-Fructose 6-phosphate (R13199, EC 5.3.1.9). Catalysed by glucose-6-phosphate isomerase: pgi (KTC28_19835), pgi (KTC28_20370), pgi (KTC28_12890); transaldolase / glucose-6-phosphate isomerase: KTC28_01900.
3. D-Fructose 6-phosphate => D-Fructose 1,6-bisphosphate. Reaction R00756 or R05805. No gene is listed for this step.
4. D-Fructose 1,6-bisphosphate <=> Glycerone phosphate + D-Glyceraldehyde 3-phosphate. Reaction R01068 (KTC28_19850, KTC28_20385, KTC28_01865, KTC28_12590), as in step 7 of module M00003.
5. Glycerone phosphate <=> D-Glyceraldehyde 3-phosphate. Reaction R01015 (tpiA), as in step 6 of module M00003.
6. D-Glyceraldehyde 3-phosphate <=> 3-Phospho-D-glyceroyl phosphate. Reaction R01061 (gap), as in step 5 of module M00003.
7. 3-Phospho-D-glyceroyl phosphate <=> 3-Phospho-D-glycerate. Reaction R01512 (KTC28_12580), as in step 4 of module M00003.
8. 3-Phospho-D-glycerate <=> 2-Phospho-D-glycerate. Reaction R01518 (gpmA), as in step 3 of module M00003.
9. 2-Phospho-D-glycerate <=> Phosphoenolpyruvate. Reaction R00658 (eno), as in step 2 of module M00003.
10. Phosphoenolpyruvate => Pyruvate. ATP + Pyruvate <=> ADP + Phosphoenolpyruvate (R00200, EC 2.7.1.40). Catalysed by pyruvate kinase: pyk (KTC28_08125).

[Further reactions]
- alpha-D-Glucose <=> beta-D-Glucose (R01602, EC 5.1.3.3). Catalysed by aldose 1-epimerase: KTC28_09830, KTC28_10350, KTC28_06915.
- beta-D-Glucose => beta-D-Glucose 6-phosphate. ATP + beta-D-Glucose <=> ADP + beta-D-Glucose 6-phosphate (R01600, EC 2.7.1.2). Catalysed by glucokinase: glk.
- alpha-D-Glucose 6-phosphate <=> beta-D-Glucose 6-phosphate (R02739, EC 5.3.1.9). Catalysed by glucose-6-phosphate isomerase: pgi; transaldolase / glucose-6-phosphate isomerase: KTC28_01900.
- alpha-D-Glucose 6-phosphate <=> beta-D-Fructose 6-phosphate (R02740, EC 5.3.1.9). Catalysed by glucose-6-phosphate isomerase: pgi; transaldolase / glucose-6-phosphate isomerase: KTC28_01900.
- Pyruvate <=> Phosphoenolpyruvate. ATP + Pyruvate + Orthophosphate <=> AMP + Phosphoenolpyruvate + Diphosphate (R00206, EC 2.7.9.1). Catalysed by pyruvate, orthophosphate dikinase: ppdK (KTC28_01215).
- Acetyl-CoA => Acetate. ATP + Acetate + CoA <=> ADP + Acetyl-CoA + Orthophosphate (R00229, EC 6.2.1.13). Catalysed by acetate---CoA ligase (ADP-forming): KTC28_18700, KTC28_03510.
- Acetate => Acetyl-CoA. ATP + Acetate + CoA <=> AMP + Diphosphate + Acetyl-CoA (R00235, EC 6.2.1.1). Catalysed by acetyl-CoA synthetase: acs (KTC28_06965).
- Acetaldehyde <=> Acetate. Acetaldehyde + NAD+ + H2O <=> Acetate + NADH + H+ (R00710, EC 1.2.1.3). Catalysed by aldehyde dehydrogenase (NAD+): KTC28_09220.
- Ethanol <=> Acetaldehyde. Ethanol + NADP+ <=> Acetaldehyde + NADPH + H+ (R00746, EC 1.1.1.2). Catalysed by alcohol dehydrogenase (NADP+): KTC28_03655, KTC28_05850.
- Ethanol <=> Acetaldehyde. Ethanol + NAD+ <=> Acetaldehyde + NADH + H+ (R00754, EC 1.1.1.1). Catalysed by S-(hydroxymethyl)glutathione dehydrogenase / alcohol dehydrogenase: KTC28_01530; alcohol dehydrogenase, propanol-preferring: KTC28_19985, KTC28_20030.
- D-Glucose 1-phosphate <=> alpha-D-Glucose 6-phosphate (R00959, EC 5.4.2.2). Catalysed by phosphoglucomutase: pgm (KTC28_16110), pgm (KTC28_19865), pgm (KTC28_20405).
- Ethanol <=> Acetaldehyde. Ethanol + 2 Ferricytochrome c <=> 2 Ferrocytochrome c + Acetaldehyde + 2 H+ (R05198, EC 1.1.2.8). Catalysed by alcohol dehydrogenase (cytochrome c): KTC28_08890.

[Modules complete in this genome]
- Glycolysis, core module involving three-carbon compounds (M00002)
- Gluconeogenesis, oxaloacetate => fructose-6P (M00003)
- Pyruvate oxidation, pyruvate => acetyl-CoA (M00307)
